Organism: Sulfurospirillum deleyianum DSM 6946. Proteins placed by automatic annotation (unreviewed entries).

Sub-pathway: L-leucine from 3-methyl-2-oxobutanoate
Step 1 of 4: 2-isopropylmalate synthase (EC 2.3.3.13). Genes: leuA (Sdel_1758, D1B3V3)
  3-methyl-2-oxobutanoate + acetyl-CoA + H2O = (2S)-2-isopropylmalate + CoA + H(+) [RHEA:21524]
Step 2 of 4: 3-isopropylmalate dehydratase (EC 4.2.1.33). Genes: leuD (Sdel_1517, D1B363), leuC (Sdel_2259, D1B5A1)
  (2R,3S)-3-isopropylmalate = (2S)-2-isopropylmalate [RHEA:32287]
Step 3 of 4: 3-isopropylmalate dehydrogenase (EC 1.1.1.85). Genes: leuB (Sdel_1516, D1B362)
  (2R,3S)-3-isopropylmalate + NAD(+) = 4-methyl-2-oxopentanoate + CO2 + NADH [RHEA:32271]
Step 4 of 4: branched-chain-amino-acid transaminase (EC 2.6.1.42). Genes: ilvE (Sdel_0180, D1AZ80)
  L-isoleucine + 2-oxoglutarate = (S)-3-methyl-2-oxopentanoate + L-glutamate [RHEA:24801]
  L-leucine + 2-oxoglutarate = 4-methyl-2-oxopentanoate + L-glutamate [RHEA:18321]
  L-valine + 2-oxoglutarate = 3-methyl-2-oxobutanoate + L-glutamate [RHEA:24813]

Pathway: L-leucine biosynthesis (amino-acid biosynthesis) in Sulfurospirillum deleyianum DSM 6946.
